Selenocompound metabolism - Citrobacter farmeri
KEGG pathway cfar00450
Organism: Citrobacter farmeri (Prokaryotes > Bacteria > Enterobacteria > Citrobacter)
Genes are placed on KEGG's reference pathway by orthology. The organism may not use every step.
Class: Metabolism > Metabolism of other amino acids

## Reactions
L-Selenocysteine => L-Alanine + Hydrogen selenide. L-Selenocysteine + Reduced acceptor <=> Hydrogen selenide + L-Alanine + Acceptor (R03599, EC 4.4.1.16). Catalysed by cysteine desulfurase / selenocysteine lyase: CI104_12150.
Hydrogen selenide => Selenophosphoric acid. ATP + Hydrogen selenide + H2O <=> AMP + Selenophosphoric acid + Orthophosphate (R03595, EC 2.7.9.3). Catalysed by selenide, water dikinase: CI104_11715.
L-Seryl-tRNA(Sec) + Selenophosphoric acid => L-Selenocysteinyl-tRNA(Sec). L-Seryl-tRNA(Sec) + Selenophosphoric acid <=> L-Selenocysteinyl-tRNA(Sec) + Orthophosphate (R08219, EC 2.9.1.1). Catalysed by L-seryl-tRNA(Ser) seleniumtransferase: CI104_00740, CI104_22155.
Selenate => Adenylyl selenate. ATP + Selenate <=> Diphosphate + Adenylyl selenate (R04929, EC 2.7.7.4). Catalysed by sulfate adenylyltransferase subunit 1: CI104_19970; sulfate adenylyltransferase subunit 2: CI104_19975.
L-Selenocysteine => L-Selenocystathionine. O-Phosphorylhomoserine + L-Selenocysteine <=> L-Selenocystathionine + Orthophosphate (R04944, EC 2.5.1.48). Catalysed by cystathionine gamma-synthase: CI104_24060.
L-Selenocystathionine => Selenohomocysteine. L-Selenocystathionine + H2O <=> Selenohomocysteine + Ammonia + Pyruvate (R04941, EC 4.4.1.13). Catalysed by cysteine-S-conjugate beta-lyase: CI104_03960, CI104_21535; cysteine-S-conjugate beta-lyase: CI104_12550.
Selenohomocysteine => L-Selenomethionine. Selenohomocysteine + 5-Methyltetrahydropteroyltri-L-glutamate <=> L-Selenomethionine + Tetrahydropteroyltri-L-glutamate (R09365, EC 2.1.1.13, 2.1.1.14). Catalysed by 5-methyltetrahydrofolate--homocysteine methyltransferase: CI104_23600; 5-methyltetrahydropteroyltriglutamate--homocysteine methyltransferase: CI104_24725.
L-Selenomethionine => Selenomethionyl-tRNA(Met). ATP + L-Selenomethionine + tRNA(Met) <=> AMP + Diphosphate + Selenomethionyl-tRNA(Met) (R04773, EC 6.1.1.10). Catalysed by methionyl-tRNA synthetase: metG (CI104_16705).
L-Selenocysteine => L-Selenocystathionine. O-Succinyl-L-homoserine + L-Selenocysteine <=> L-Selenocystathionine + Succinate (R04946, EC 2.5.1.48). Catalysed by cystathionine gamma-synthase: CI104_24060.
Selenate => Selenite. Selenite + H2O + Ferricytochrome c <=> Selenate + Ferrocytochrome c (R07229, EC 1.97.1.9). Catalysed by putative selenate reductase: CI104_20945; putative selenate reductase molybdopterin-binding subunit: CI104_20960; putative selenate reductase FAD-binding subunit: CI104_20955.
Selenite => Hydrogen selenide. Hydrogen selenide + 3 NADP+ + 3 H2O <=> Selenite + 3 NADPH + 5 H+ (R03596, EC 1.8.1.9). Catalysed by thioredoxin reductase (NADPH): CI104_08905.
Methylselenic acid => Methaneselenol. 2 NADPH + 2 H+ + Methylselenic acid <=> 2 NADP+ + 2 H2O + Methaneselenol (R09372, EC 1.8.1.9). Catalysed by thioredoxin reductase (NADPH): CI104_08905.

## Other genes on the map
CI104_12720: dimethyl sulfoxide reductase subunit
